Methionine Metabolism in Coprothermobacter platensis DSM 11748
Subsystem of EMBL GEMs Coprothermobacter platensis DSM 11748, a genome-scale metabolic model of Coprothermobacter platensis DSM 11748. It holds 10 reactions and 8 genes.
The model file names no subsystems; reactions are grouped by the subsystem or pathway that their identifiers have in BiGG, VMH, KEGG or MetaCyc, so a group may be only a fragment of its pathway.

1. Cystathionine b-lyase (CYSTL), EC 4.4.1.8
   L-Cystathionine + H2O → L-Homocysteine + Ammonium + Pyruvate  (cytosol)
   Genes: WP_018963566.1 or WP_018963652.1

2. Adenosylhomocysteinase (AHCi), EC 3.3.1.1
   S-Adenosyl-L-homocysteine + H2O ⇌ Adenosine + L-Homocysteine  (cytosol)
   Genes: WP_018962483.1

3. Methionine synthase (METS), EC 2.1.1.13
   5-Methyltetrahydrofolate + L-Homocysteine → H+ + L-Methionine + 5,6,7,8-Tetrahydrofolate  (cytosol)
   Genes: WP_018963785.1 or WP_018963786.1

4. Methionine adenosyltransferase (METAT), EC 2.5.1.6
   ATP + H2O + L-Methionine → S-Adenosyl-L-methionine + Phosphate + Diphosphate  (cytosol)
   Genes: WP_018963261.1

5. Cytosine 5 methyltransferase (CYTOM), EC 2.1.1.37
   S-Adenosyl-L-methionine + Cytosine ⇌ S-Adenosyl-L-homocysteine + H+ + 5-Methylcytosine  (cytosol)

6. Methionine g lyase (METGL), EC 4.4.1.11
   H2O + L-Methionine → 2-Oxobutanoate + Ammonium + Methanethiol  (cytosol)
   Genes: WP_018963566.1 or WP_018963816.1

7. Methionine oxidation (spontaneous) (METOX1s)
   Hydrogen peroxide + L-Methionine → H2O + L-Methionine Sulfoxide  (cytosol)
   Genes: none (spontaneous)

8. L-methionine-S-oxide reductase (METSOXR1), EC 1.8.4.14
   L-Methionine Sulfoxide + Reduced thioredoxin → H2O + L-Methionine + Oxidized thioredoxin  (cytosol)
   Genes: WP_018963713.1

9. Methionine oxidation 2 (spontaneous) (METOX2s)
   Hydrogen peroxide + L-Methionine → H2O + L-methionine-R-sulfoxide  (cytosol)
   Genes: none (spontaneous)

10. L-methionine-R-sulfoxide reductase (METSOXR2), EC 1.8.4.14
   L-methionine-R-sulfoxide + Reduced thioredoxin → H2O + L-Methionine + Oxidized thioredoxin  (cytosol)
   Genes: WP_018963713.1

Genes: WP_018962483.1, WP_018963566.1, WP_018963652.1, WP_018963261.1, WP_018963816.1, WP_018963785.1, WP_018963786.1, WP_018963713.1